Peptidoglycan biosynthesis in unclassified Bacteroides (metagenomic species pangenome msp_1148)
Subsystem of Gut microbiome atlas model msp_1148, a genome-scale metabolic model of unclassified Bacteroides (metagenomic species pangenome msp_1148). It holds 5 reactions.
The model file names no subsystems; reactions are grouped by the subsystem or pathway that their identifiers have in BiGG, VMH, KEGG or MetaCyc, so a group may be only a fragment of its pathway.

- ATP + NH3 + Undecaprenyl-diphospho-N-acetylmuramoyl-(N-acetylglucosamine)-L-alanyl-gamma-D-glutamyl-L-lysyl-D-alanyl-D-alanine => ADP + Phosphate + H+ + Undecaprenyl-diphospho-N-acetylmuramoyl-(N-acetylglucosamine)-L-alanyl-D-isoglutaminyl-L-lysyl-D-alanyl-D-alanine in the cytosol. Undecaprenyl-diphospho-N-acetylmuramoyl-(N-acetylglucosamine)- (EC 6.3.1.2), no gene assigned.
- ATP + Undecaprenol => ADP + Undecaprenylphosphate in the cytosol. ATP:undecaprenol phosphotransferase (EC 2.7.1.66), no gene assigned.
- Undecaprenylphosphate + UDP-N-acetylmuramoyl-L-alanyl-D-glutamyl-6-carboxy-L-lysyl-D-alanyl- D-alanine <=> UMP + Undecaprenyl-diphospho-N-acetylmuramoyl-L-alanyl-D-glutamyl-meso-2-6-diaminopimeloyl-D-alanyl-D-alanine in the cytosol. UDPMurAc(oyl-L-Ala-D-gamma-Glu-L-Lys-D-Ala-D-Ala):undecaprenyl- (EC 2.7.8.13), no gene assigned.
- UDP-N-acetylglucosamine + Undecaprenyl-diphospho-N-acetylmuramoyl-L-alanyl-D-glutamyl-meso-2-6-diaminopimeloyl-D-alanyl-D-alanine <=> UDP + Undecaprenyl-diphospho-N-acetylmuramoyl--N-acetylglucosamine-L-ala-D-glu-meso-2-6-diaminopimeloyl-D-ala-D-ala in the cytosol. UDP-N-acetylglucosamine-N-acetylmuramyl-(pentapeptide)pyrophosphoryl-undecaprenol N-acetylglucosamine transferase (EC 2.4.1.227), no gene assigned.
- H2O + Bactoprenyl diphosphate => Phosphate + H+ + Undecaprenylphosphate in the cytosol. Undecaprenyl-diphosphate phosphohydrolase (EC 3.6.1.27), no gene assigned.